MapMan bin: Vesicle trafficking > post-Golgi trafficking > vesicle tethering > HOPS/CORVET tethering complexes > HOPS-specific component VPS39
Species: Populus trichocarpa
Database: MapMan bin assignment (PLAZA 5.0)
Identifier: 22.3.4.9.5
Parent bin: Vesicle trafficking > post-Golgi trafficking > vesicle tethering > HOPS/CORVET tethering complexes

Genes assigned to this bin (2):
- LOC18099277 (vacuolar sorting protein 39)
- LOC7473176 (vacuolar sorting protein 39)
